Organism: Pseudooceanicola spongiae. Proteins placed by automatic annotation (unreviewed entries).

Sub-pathway: (S)-tetrahydrodipicolinate from L-aspartate
Step 1 of 4: aspartate kinase (EC 2.7.2.4). Genes: F3W81_10185 (A0A7L9WNZ9)
  L-aspartate + ATP = 4-phospho-L-aspartate + ADP [RHEA:23776]
Step 2 of 4: aspartate-semialdehyde dehydrogenase (EC 1.2.1.11). Genes: asd (F3W81_13405, A0A7L9WP80)
  L-aspartate 4-semialdehyde + phosphate + NADP(+) = 4-phospho-L-aspartate + NADPH + H(+) [RHEA:24284]
Step 3 of 4: 4-hydroxy-tetrahydrodipicolinate synthase (EC 4.3.3.7). Genes: dapA (F3W81_13595, A0A7L9WPJ6)
  L-aspartate 4-semialdehyde + pyruvate = (2S,4S)-4-hydroxy-2,3,4,5-tetrahydrodipicolinate + H2O + H(+) [RHEA:34171]
Step 4 of 4: 4-hydroxy-tetrahydrodipicolinate reductase (EC 1.17.1.8). Genes: dapB (F3W81_16245, A0A7L9WPE5)
  (S)-2,3,4,5-tetrahydrodipicolinate + NAD(+) + H2O = (2S,4S)-4-hydroxy-2,3,4,5-tetrahydrodipicolinate + NADH + H(+) [RHEA:35323]
  (S)-2,3,4,5-tetrahydrodipicolinate + NADP(+) + H2O = (2S,4S)-4-hydroxy-2,3,4,5-tetrahydrodipicolinate + NADPH + H(+) [RHEA:35331]

Sub-pathway: LL-2,6-diaminopimelate from (S)-tetrahydrodipicolinate (succinylase route)
Step 1 of 3: 2,3,4,5-tetrahydropyridine-2,6-dicarboxylate N-succinyltransferase (EC 2.3.1.117). Genes: dapD (F3W81_16525, A0A7L9WPI8)
  (S)-2,3,4,5-tetrahydrodipicolinate + succinyl-CoA + H2O = (S)-2-succinylamino-6-oxoheptanedioate + CoA [RHEA:17325]
Step 3 of 3: succinyl-diaminopimelate desuccinylase (EC 3.5.1.18). Genes: dapE (F3W81_16550, A0A7L9WPV4)
  N-succinyl-(2S,6S)-2,6-diaminopimelate + H2O = (2S,6S)-2,6-diaminopimelate + succinate [RHEA:22608]

Sub-pathway: DL-2,6-diaminopimelate from LL-2,6-diaminopimelate
Step 1 of 1: diaminopimelate epimerase (EC 5.1.1.7). Genes: dapF (F3W81_14075, A0A7L9WPJ1)
  (2S,6S)-2,6-diaminopimelate = meso-2,6-diaminopimelate [RHEA:15393]

Sub-pathway: L-lysine from DL-2,6-diaminopimelate
Step 1 of 1: diaminopimelate decarboxylase (EC 4.1.1.20). Genes: lysA (F3W81_20175, A0A7L9WU20)
  meso-2,6-diaminopimelate + H(+) = L-lysine + CO2 [RHEA:15101]

Pathway: L-lysine biosynthesis via DAP pathway (amino-acid biosynthesis) in Pseudooceanicola spongiae.
